Ribosome 30S subunit in Dermatobacter hominis Kera-3

Genome GCF_020715685.1 (Actinomycetota); 18 of 21 orthologous groups present.

- RpsA, Ribosomal protein S1 (COG0539): LH044_RS00675 (WP_227757872.1, 446 aa), LH044_RS15485 (WP_227756488.1, 625 aa)
- RpsB, Ribosomal protein S2 (COG0052): LH044_RS04860 (WP_227758669.1, 328 aa)
- RpsD, Ribosomal protein S4 or related protein (COG0522): LH044_RS10900 (WP_227755619.1, 205 aa)
- RpsE, Ribosomal protein S5 (COG0098): LH044_RS10945 (WP_227755627.1, 188 aa)
- RpsF, Ribosomal protein S6 (COG0360): LH044_RS13590 (WP_227756125.1, 110 aa)
- RpsG, Ribosomal protein S7 (COG0049): LH044_RS11065 (WP_227755648.1, 156 aa)
- RpsH, Ribosomal protein S8 (COG0096): LH044_RS10960 (WP_227755630.1, 134 aa)
- RpsI, Ribosomal protein S9 (COG0103): LH044_RS10875 (WP_227755615.1, 130 aa)
- RpsJ, Ribosomal protein S10 (COG0051): LH044_RS11045 (WP_227755644.1, 106 aa)
- RpsK, Ribosomal protein S11 (COG0100): LH044_RS10905 (WP_227755620.1, 132 aa)
- RpsL, Ribosomal protein S12 (COG0048): LH044_RS11070 (WP_227755649.1, 123 aa)
- RpsM, Ribosomal protein S13 (COG0099): LH044_RS10910 (WP_227755621.1, 125 aa)
- RpsN, Ribosomal protein S14 (COG0199): LH044_RS10965 (WP_227755631.1, 61 aa)
- RpsO, Ribosomal protein S15P/S13E (COG0184): LH044_RS04745 (WP_227758652.1, 93 aa)
- RpsP, Ribosomal protein S16 (COG0228): LH044_RS04925 (WP_227758681.1, 90 aa)
- RpsQ, Ribosomal protein S17 (COG0186): LH044_RS10985 (WP_227755634.1, 92 aa)
- RpsS, Ribosomal protein S19 (COG0185): LH044_RS11010 (WP_227755638.1, 94 aa)
- RpsT, Ribosomal protein S20 (COG0268): LH044_RS20915 (WP_227757577.1, 85 aa)
Not found in this genome: RpsC (COG0092), RpsR (COG0238), RpsU (COG0828)
